Target: PNO1
Organism: Homo sapiens
Evidence: text mining, prediction, high-throughput screens or automatic expansion of pathway diagrams; not curated as such by hand
Identifier: Q9NRX1
Protein name: RNA-binding protein PNO1

Text-mined or predicted regulation:
1. Transcription factors without a cited paper, each regulates transcription of PNO1: CTCF, MITF, SOX2 [PAZAR, DoRothEA confidence D]; MAX [ENCODE-proximal]